L-fucose degradation in Bacteroides luti

Class: Carbohydrate degradation. Proteins placed by automatic annotation (unreviewed entries).

Sub-pathway: L-lactaldehyde and glycerone phosphate from L-fucose
Step 1 of 3: L-fucose isomerase (EC 5.3.1.25). Genes: fucI (SAMN05444405_10616, A0A1M4ZQ24)
  L-fucose = L-fuculose [RHEA:17233]
